One subsystem of AGORA2 Leptotrichia shahii DSM 19757, a genome-scale metabolic model of Leptotrichia shahii DSM 19757, version 2.01: 8 reactions and 5 genes.
Reactions are grouped by the subsystem they have in other AGORA2 strains.

1. 5aizc decarboxylase, EC 4.1.1.21
   5-amino-1-(5-phospho-D-ribosyl)imidazole-4-carboxylate + proton -> 5-amino-1-(5-phospho-D-ribosyl)imidazole + Carbon dioxide  (cytoplasm)
   Genes: (B031_RS0100470 and unknown gene) or B031_RS0100470
   MetaNetX MNXR81638

2. 5-Nucleotidase (IMP), EC 3.1.3.5, 3.1.3.99
   Water + IMP -> Inosine + hydrogenphosphate  (cytoplasm)
   Genes: B031_RS0108830 or B031_RS0108820
   Rhea 27721; KEGG R01126; MetaNetX MNXR102030

3. Purine-Nucleoside Phosphorylase (Inosine), EC 2.4.2.1, 2.4.2.15
   Inosine + hydrogenphosphate <-> Hypoxanthine + alpha-D-Ribose 1-phosphate  (cytoplasm)
   Genes: B031_RS0103120
   Rhea 27649; KEGG R01863; MetaNetX MNXR103347

4. Purine-Nucleoside Phosphorylase (Deoxyinosine), EC 2.4.2.1, 2.4.2.4
   Deoxyinosine + hydrogenphosphate <-> 2-Deoxy-D-ribose 1-phosphate + Hypoxanthine  (cytoplasm)
   Genes: B031_RS0103120
   Rhea 27753; KEGG R02748; MetaNetX MNXR103348

5. Purine-Nucleoside Phosphorylase (Deoxyadenosine), EC 2.4.2.1
   2-deoxyadenosine + hydrogenphosphate <-> 2-Deoxy-D-ribose 1-phosphate + Adenine  (cytoplasm)
   Genes: B031_RS0103120
   Rhea 27745; KEGG R02557; MetaNetX MNXR103344

6. Purine-Nucleoside Phosphorylase (Deoxyguanosine), EC 2.4.2.1, 2.4.2.4
   Deoxyguanosine + hydrogenphosphate <-> 2-Deoxy-D-ribose 1-phosphate + Guanine  (cytoplasm)
   Genes: B031_RS0103120
   Rhea 27741; KEGG R01969; MetaNetX MNXR103346

7. Purine-Nucleoside Phosphorylase (Guanosine), EC 2.4.2.1, 2.4.2.15
   Guanosine + hydrogenphosphate <-> Guanine + alpha-D-Ribose 1-phosphate  (cytoplasm)
   Genes: B031_RS0103120
   Rhea 13236; KEGG R02147; MetaNetX MNXR103345

8. Xanthine phosphoribosyltransferase, reversible, EC 2.4.2.22, 2.4.2.8
   Diphosphate + Xanthosine 5-phosphate <-> 5-Phospho-alpha-D-ribose 1-diphosphate + Xanthine  (cytoplasm)
   Genes: B031_RS0100935
   MetaNetX MNXR70076

Genes: B031_RS0100470, B031_RS0108830, B031_RS0108820, B031_RS0103120, B031_RS0100935

Subsystem: Purine catabolism